XMP biosynthesis via de novo pathway in Pandoraea thiooxydans

Class: Purine metabolism. Proteins placed by automatic annotation (unreviewed entries).

Sub-pathway: XMP from IMP
Step 1 of 1: IMP dehydrogenase (EC 1.1.1.205). Genes: guaB (ABW99_08235, A0A0G3EM96)
  IMP + NAD(+) + H2O = XMP + NADH + H(+) [RHEA:11708]
